# Glutathione metabolism - Thiomicrospira microaerophila
KEGG pathway tmh00480
Organism: Thiomicrospira microaerophila (Prokaryotes > Bacteria > other Gammaproteobacteria > Thiomicrospira)
Derived from the reference map by orthology, which does not show that the pathway is active here.
Class: Metabolism > Metabolism of other amino acids

Glutathione biosynthesis, glutamate => glutathione (module M00118, complete in this genome)
Step 1: L-Glutamate => gamma-L-Glutamyl-L-cysteine. ATP + L-Glutamate + L-Cysteine <=> ADP + Orthophosphate + gamma-L-Glutamyl-L-cysteine (R00894, EC 6.3.2.2). Catalysed by glutamate---cysteine ligase: gshA (JX580_01780).
Step 2: gamma-L-Glutamyl-L-cysteine => Glutathione. ATP + gamma-L-Glutamyl-L-cysteine + Glycine <=> ADP + Orthophosphate + Glutathione (R00497, EC 6.3.2.3). Catalysed by glutathione synthase: gshB (JX580_08680).

Further reactions
* 5-Oxoproline => L-Glutamate. ATP + 5-Oxoproline + 2 H2O <=> ADP + Orthophosphate + L-Glutamate (R00251, EC 3.5.2.9). Catalysed by 5-oxoprolinase (ATP-hydrolysing) subunit A: JX580_06140; 5-oxoprolinase (ATP-hydrolysing) subunit C: JX580_06150.
* NADPH + Glutathione disulfide => NADP+ + Glutathione. 2 Glutathione + NADP+ <=> Glutathione disulfide + NADPH + H+ (R00115, EC 1.8.1.7). Catalysed by glutathione reductase (NADPH): gorA (JX580_10545).
* Glutathione => Cys-Gly + L-Glutamate. Glutathione + H2O <=> Cys-Gly + L-Glutamate (R00494, EC 3.4.19.13). Catalysed by gamma-glutamyltranspeptidase / glutathione hydrolase: ggt (JX580_00120).
* Cys-Gly => Glycine + L-Cysteine. Cys-Gly + H2O <=> L-Cysteine + Glycine (R00899, EC 3.4.11.1, 3.4.11.2). Catalysed by leucyl aminopeptidase: JX580_02205; aminopeptidase N: pepN (JX580_08435).
* Glutathione + L-Amino acid => (5-L-Glutamyl)-L-amino acid + Cys-Gly. Glutathione + L-Amino acid <=> Cys-Gly + (5-L-Glutamyl)-L-amino acid (R01262, EC 2.3.2.2). Catalysed by gamma-glutamyltranspeptidase / glutathione hydrolase: ggt.
* RX + Glutathione => R-S-Glutathione. RX + Glutathione <=> Halide + R-S-Glutathione (R03522, EC 2.5.1.18). Catalysed by glutathione S-transferase: JX580_07040.
* R-S-Glutathione => R-S-Cysteinylglycine + L-Glutamate. R-S-Glutathione + H2O <=> R-S-Cysteinylglycine + L-Glutamate (R03916, EC 2.3.2.2). Catalysed by gamma-glutamyltranspeptidase / glutathione hydrolase: ggt.
* R-S-Cysteinylglycine => S-Substituted L-cysteine + Glycine. R-S-Cysteinylglycine + H2O <=> S-Substituted L-cysteine + Glycine (R04951, EC 3.4.11.1, 3.4.11.2). Catalysed by leucyl aminopeptidase: JX580_02205; aminopeptidase N: pepN.
* Glutathione => Glutathione disulfide. 2 Glutathione + ROOH <=> Glutathione disulfide + H2O + ROH (R12578, EC 1.11.1.27). Catalysed by glutathione-dependent peroxiredoxin: JX580_10550.
* NADP+ => NADPH. Isocitrate + NADP+ <=> 2-Oxoglutarate + CO2 + NADPH + H+ (R00267, EC 1.1.1.42). Catalysed by isocitrate dehydrogenase: JX580_10640.
* NADP+ => NADPH. 6-Phospho-D-gluconate + NADP+ <=> D-Ribulose 5-phosphate + CO2 + NADPH + H+ (R01528, EC 1.1.1.44). Catalysed by 6-phosphogluconate dehydrogenase: gnd (JX580_05540).
* NADP+ => NADPH. beta-D-Glucose 6-phosphate + NADP+ <=> D-Glucono-1,5-lactone 6-phosphate + NADPH + H+ (R02736, EC 1.1.1.363, 1.1.1.49). Catalysed by glucose-6-phosphate 1-dehydrogenase: JX580_05535.
* Putrescine => Spermidine. S-Adenosylmethioninamine + Putrescine <=> 5'-Methylthioadenosine + Spermidine (R01920, EC 2.5.1.16). Catalysed by spermidine synthase: speE (JX580_10225).
* Cadaverine => Aminopropylcadaverine. S-Adenosylmethioninamine + Cadaverine <=> 5'-Methylthioadenosine + Aminopropylcadaverine (R08359, EC 2.5.1.16). Catalysed by spermidine synthase: speE.

Modules complete in this genome
* Glutathione biosynthesis, glutamate => glutathione (M00118)
